Valine, leucine and isoleucine biosynthesis - Candidatus Puniceispirillum marinum
KEGG pathway apb00290
Organism: Candidatus Puniceispirillum marinum (Prokaryotes > Bacteria > Alphaproteobacteria > Puniceispirillum)
Derived from the reference map by orthology, which does not show that the pathway is active here.
Only part of this genome's gene assignments is listed here.
Class: Metabolism > Amino acid metabolism

[Valine/isoleucine biosynthesis, pyruvate => valine / 2-oxobutanoate => isoleucine (module M00019, complete in this genome)]
(1) Pyruvate => (S)-2-Acetolactate. (S)-2-Acetolactate + CO2 <=> 2 Pyruvate (R00226, EC 2.2.1.6). Catalysed by acetolactate synthase I/II/III large subunit: SAR116_0072, SAR116_0713, SAR116_0777, SAR116_0997, SAR116_2120; acetolactate synthase I/III small subunit: SAR116_0712.
(2) (S)-2-Acetolactate <=> 3-Hydroxy-3-methyl-2-oxobutanoic acid (R05071, EC 1.1.1.86). Catalysed by ketol-acid reductoisomerase: SAR116_0711.
(3) 3-Hydroxy-3-methyl-2-oxobutanoic acid <=> (R)-2,3-Dihydroxy-3-methylbutanoate. (R)-2,3-Dihydroxy-3-methylbutanoate + NADP+ <=> 3-Hydroxy-3-methyl-2-oxobutanoic acid + NADPH + H+ (R04440, EC 1.1.1.86). Catalysed by ketol-acid reductoisomerase: SAR116_0711.
* Alternative to steps 2-3: (S)-2-Acetolactate => (R)-2,3-Dihydroxy-3-methylbutanoate. (R)-2,3-Dihydroxy-3-methylbutanoate + NADP+ <=> (S)-2-Acetolactate + NADPH + H+ (R04439, EC 1.1.1.86). Catalysed by ketol-acid reductoisomerase: SAR116_0711.
(4) (R)-2,3-Dihydroxy-3-methylbutanoate => 3-Methyl-2-oxobutanoic acid. (R)-2,3-Dihydroxy-3-methylbutanoate <=> 3-Methyl-2-oxobutanoic acid + H2O (R04441, EC 4.2.1.9). Catalysed by dihydroxy-acid dehydratase: SAR116_0426.
(5) 3-Methyl-2-oxobutanoic acid => L-Valine. L-Valine + 2-Oxoglutarate <=> 3-Methyl-2-oxobutanoic acid + L-Glutamate (R01214, EC 2.6.1.42). Catalysed by branched-chain amino acid aminotransferase: SAR116_0958, SAR116_2206.
(6) New starting compound: 2-Oxobutanoate => (S)-2-Aceto-2-hydroxybutanoate. Pyruvate + 2-Oxobutanoate <=> (S)-2-Aceto-2-hydroxybutanoate + CO2 (R08648, EC 2.2.1.6). Catalysed by acetolactate synthase I/II/III large subunit: SAR116_0072, SAR116_0713, SAR116_0777, SAR116_0997, SAR116_2120; acetolactate synthase I/III small subunit: SAR116_0712.
(7) (S)-2-Aceto-2-hydroxybutanoate <=> (R)-3-Hydroxy-3-methyl-2-oxopentanoate (R05069, EC 1.1.1.86). Catalysed by ketol-acid reductoisomerase: SAR116_0711.
(8) (R)-3-Hydroxy-3-methyl-2-oxopentanoate <=> (R)-2,3-Dihydroxy-3-methylpentanoate. (R)-2,3-Dihydroxy-3-methylpentanoate + NADP+ <=> (R)-3-Hydroxy-3-methyl-2-oxopentanoate + NADPH + H+ (R05068, EC 1.1.1.86). Catalysed by ketol-acid reductoisomerase: SAR116_0711.
(9) (R)-2,3-Dihydroxy-3-methylpentanoate => (S)-3-Methyl-2-oxopentanoic acid. (R)-2,3-Dihydroxy-3-methylpentanoate <=> (S)-3-Methyl-2-oxopentanoic acid + H2O (R05070, EC 4.2.1.9). Catalysed by dihydroxy-acid dehydratase: SAR116_0426.
(10) (S)-3-Methyl-2-oxopentanoic acid => L-Isoleucine. L-Isoleucine + 2-Oxoglutarate <=> (S)-3-Methyl-2-oxopentanoic acid + L-Glutamate (R02199, EC 2.6.1.42). Catalysed by branched-chain amino acid aminotransferase: SAR116_0958, SAR116_2206.

[Leucine biosynthesis, 2-oxoisovalerate => 2-oxoisocaproate (module M00432, complete in this genome)]
(1) 3-Methyl-2-oxobutanoic acid + Acetyl-CoA => alpha-Isopropylmalate. alpha-Isopropylmalate + CoA <=> Acetyl-CoA + 3-Methyl-2-oxobutanoic acid + H2O (R01213, EC 2.3.3.13). Catalysed by 2-isopropylmalate synthase: SAR116_0677, SAR116_1223.
(2) alpha-Isopropylmalate <=> (2R,3S)-3-Isopropylmalate. alpha-Isopropylmalate <=> 2-Isopropylmaleate + H2O (R03968, EC 4.2.1.33). Catalysed by 3-isopropylmalate/(R)-2-methylmalate dehydratase large subunit: SAR116_1821; 3-isopropylmalate/(R)-2-methylmalate dehydratase small subunit: SAR116_1822. Then: (2R,3S)-3-Isopropylmalate <=> 2-Isopropylmaleate + H2O (R04001, EC 4.2.1.33). Catalysed by 3-isopropylmalate/(R)-2-methylmalate dehydratase large subunit: SAR116_1821; 3-isopropylmalate/(R)-2-methylmalate dehydratase small subunit: SAR116_1822.
(3) (2R,3S)-3-Isopropylmalate => 4-Methyl-2-oxopentanoate. (2R,3S)-3-Isopropylmalate + NAD+ <=> (2S)-2-Isopropyl-3-oxosuccinate + NADH + H+ (R04426, EC 1.1.1.85). Catalysed by 3-isopropylmalate dehydrogenase: SAR116_1823. Then: 4-Methyl-2-oxopentanoate + CO2 <=> (2S)-2-Isopropyl-3-oxosuccinate (R01652). Non-enzymatic.

[Isoleucine biosynthesis, pyruvate => 2-oxobutanoate (module M00535, partly present)]
(1) Pyruvate => (R)-2-Methylmalate. Reaction R07399.
(2) (R)-2-Methylmalate => 2-Methylmaleate. (R)-2-Methylmalate <=> 2-Methylmaleate + H2O (R03896, EC 4.2.1.35). Catalysed by 3-isopropylmalate/(R)-2-methylmalate dehydratase large subunit: SAR116_1821; 3-isopropylmalate/(R)-2-methylmalate dehydratase small subunit: SAR116_1822.
(3) 2-Methylmaleate => D-erythro-3-Methylmalate. 2-Methylmaleate + H2O <=> D-erythro-3-Methylmalate (R03898, EC 4.2.1.35). Catalysed by 3-isopropylmalate/(R)-2-methylmalate dehydratase large subunit: SAR116_1821; 3-isopropylmalate/(R)-2-methylmalate dehydratase small subunit: SAR116_1822.
(4) D-erythro-3-Methylmalate => 2-Oxobutanoate. 2-Oxobutanoate + CO2 + NADH + H+ <=> D-erythro-3-Methylmalate + NAD+ (R00994, EC 1.1.1.85). Catalysed by 3-isopropylmalate dehydrogenase: SAR116_1823.

[Further reactions]
* L-Threonine => 2-Oxobutanoate. L-Threonine <=> 2-Oxobutanoate + Ammonia (R00996, EC 4.3.1.19). Catalysed by threonine dehydratase: SAR116_0526, SAR116_0543, SAR116_2430.
* L-Leucine <=> 4-Methyl-2-oxopentanoate. L-Leucine + 2-Oxoglutarate <=> 4-Methyl-2-oxopentanoate + L-Glutamate (R01090, EC 2.6.1.42). Catalysed by branched-chain amino acid aminotransferase: SAR116_0958, SAR116_2206.

[Modules complete in this genome]
* Valine/isoleucine biosynthesis, pyruvate => valine / 2-oxobutanoate => isoleucine (M00019)
* Isoleucine biosynthesis, threonine => 2-oxobutanoate => isoleucine (M00570)
* Leucine biosynthesis, 2-oxoisovalerate => 2-oxoisocaproate (M00432)
